Gut microbiome atlas model msp_1266: Pentose and glucuronate interconversions
Organism: [Acidiphilium] sp. CAG:727 (metagenomic species pangenome msp_1266)
10 reactions.
The model file names no subsystems; reactions are grouped by the subsystem or pathway that their identifiers have in BiGG, VMH, KEGG or MetaCyc, so a group may be only a fragment of its pathway.

- UTP + Glucose-1-phosphate <-> PPi + UDP-glucose in the cytosol. UTP:alpha-D-glucose-1-phosphate uridylyltransferase (EC 2.7.7.9), no gene assigned.
- NADP + Xylose <-> NADPH + H+ + D-Xylonolactone in the cytosol. D-xylose:NADP+ 1-oxidoreductase (EC 1.1.1.179), no gene assigned.
- NADH + H+ + 2,5-Diketo-3-deoxy-D-gluconate -> NAD + 2-keto-3-deoxygluconate in the cytosol. 2-Dehydro-3-deoxy-D-gluconate:NAD+ 5-oxidoreductase (EC 1.1.1.125, 1.1.1.127), no gene assigned.
- NADH + H+ + D-Lyxulose -> NAD + Xylitol in the cytosol. Xylitol:NAD+ 2-oxidoreductase (D-xylulose-forming) (EC 1.1.1.9), no gene assigned.
- ATP + L-Lyxulose <-> ADP + L-Xylulose 1-phosphate in the cytosol. ATP:L-rhamnulose 1-phosphotransferase (EC 2.7.1.5), no gene assigned.
- D-Mannonate -> H2O + 2-keto-3-deoxygluconate in the cytosol. D-mannonate hydro-lyase (EC 4.2.1.8), no gene assigned.
- H2O + Digalacturonate -> 2 D-Galacturonate in the cytosol. rxn05122 (EC 3.2.1.67), no gene assigned.
- D-Galacturonate <-> D-Tagaturonate in the cytosol. D-Galacturonate ketol-isomerase (EC 5.3.1.12), no gene assigned.
- H2O + Glucuronide -> Alcohol + Glucuronate in the cytosol. beta-D-Glucuronoside glucuronosohydrolase (EC 3.2.1.31), no gene assigned.
- Glucuronate <-> D-Fructuronate in the cytosol. D-Glucuronate ketol-isomerase (EC 5.3.1.12), no gene assigned.